N(7)-methylguanine-tRNA biosynthesis in Paenibacillus antri

Class: tRNA modification. Proteins placed by automatic annotation (unreviewed entries).

Member: tRNA (guanine(46)-N(7))-methyltransferase (EC 2.1.1.33). Genes: trmB (FE782_14855, A0A5R9G8I8)
  guanosine(46) in tRNA + S-adenosyl-L-methionine = N(7)-methylguanosine(46) in tRNA + S-adenosyl-L-homocysteine [RHEA:42708]
